# Vesicle trafficking > post-Golgi trafficking > clathrin coated vesicle (CCV) machinery > AP-5 cargo adaptor complex > large subunit beta (AP5B)

Organism: Triticum turgidum
Source: MapMan bin assignment (PLAZA 5.0)

Genes assigned to this bin (2):
- TRITD6Av1G225530
- TRITD6Bv1G225510

Identifier: 22.3.1.6.2
Parent bin: Vesicle trafficking > post-Golgi trafficking > clathrin coated vesicle (CCV) machinery > AP-5 cargo adaptor complex
